(S)-3-hydroxy-3-methylglutaryl-CoA degradation in Pseudomonas reidholzensis

Class: Metabolic intermediate metabolism. Proteins placed by automatic annotation (unreviewed entries).

Sub-pathway: acetoacetate from (S)-3-hydroxy-3-methylglutaryl-CoA
Step 1 of 1: hydroxymethylglutaryl-CoA lyase (EC 4.1.3.4). Genes: liuE (CCOS865_02887, A0A383RU91)
  (3S)-3-hydroxy-3-methylglutaryl-CoA = acetoacetate + acetyl-CoA [RHEA:24404]
